One subsystem of AGORA2 Cohnella laeviribosi DSM 21336, a genome-scale metabolic model of Cohnella laeviribosi DSM 21336, version 2.01: 10 reactions and 8 genes.

- 2 Acetyl-CoA <-> Acetoacetyl-CoA + CoA in the cytosol. Acetyl Coenzyme A C-Acetyltransferase (EC 2.3.1.9), encoded by F560_RS0101865 or F560_RS0101865.
- chorismate + L-glutamine -> anthranilate + L-glutamate + H+ + Pyruvate in the cytosol. anthranilate synthase (EC 4.1.3.27), encoded by unknown gene and F560_RS0109315.
- anthranilate + 5-Phospho-alpha-D-ribose 1-diphosphate -> Diphosphate + N-(5-Phospho-D-ribosyl)anthranilate in the cytosol. anthranilate phosphoribosyltransferase (EC 2.4.2.18), encoded by F560_RS0109310.
- N-(5-Phospho-D-ribosyl)anthranilate <-> 1-(2-Carboxyphenylamino)-1-deoxy-D-ribulose 5-phosphate in the cytosol. phosphoribosylanthranilate isomerase (EC 5.3.1.24), encoded by F560_RS0109300.
- 1-(2-Carboxyphenylamino)-1-deoxy-D-ribulose 5-phosphate + H+ -> C-(3-Indolyl)-glycerol 3-phosphate + CO2 + H2O in the cytosol. indole-3-glycerol-phosphate synthase (EC 4.1.1.48), encoded by F560_RS0109305.
- C-(3-Indolyl)-glycerol 3-phosphate + L-serine -> Glyceraldehyde 3-phosphate + H2O + L-tryptophan in the cytosol. tryptophan synthase (indoleglycerol phosphate) (EC 4.2.1.20), encoded by F560_RS0109290 and F560_RS0109295.
- C-(3-Indolyl)-glycerol 3-phosphate <-> Glyceraldehyde 3-phosphate + Indole in the cytosol. (1S,2R)-1-C-(indol-3-yl)glycerol 3-phosphate (EC 4.2.1.20), encoded by F560_RS0109290 and F560_RS0109295.
- Indole + L-serine -> H2O + L-tryptophan in the cytosol. tryptophan synthase (indole) (EC 4.2.1.122, 4.2.1.20), encoded by F560_RS0109295 and F560_RS0109290.
- chorismate + Ammonium -> anthranilate + H2O + H+ + Pyruvate in the cytosol. anthranilate synthase 2 (EC 4.1.3.27), encoded by F560_RS0109315 and unknown gene.
- N-formyl-L-kynurenine + H2O -> L-kynurenine + Formate + H+ in the cytosol. N-Formyl-L-Kynurenine Amidohydrolase (EC 3.5.1.9), encoded by F560_RS0102385.

Genes: F560_RS0101865, F560_RS0109310, F560_RS0109315, F560_RS0102385, F560_RS0109305, F560_RS0109300, F560_RS0109290, F560_RS0109295

Subsystem: Tryptophan metabolism